# Mismatch repair - Streptococcus troglodytae
KEGG pathway strg03430
Organism: Streptococcus troglodytae (Prokaryotes > Bacteria > Bacilli > Streptococcus)
Genes are placed on KEGG's reference pathway by orthology. The organism may not use every step.
Class: Genetic Information Processing > Replication and repair

Genes
  SRT_20130: DNA mismatch repair protein [K03555]
  mutS2 (SRT_02900): DNA mismatch repair protein [K07456]
  mutL (SRT_20120): DNA mismatch repair protein [K03572]
  pcrA (SRT_08670): ATP-dependent DNA helicase [K03657; EC 5.6.2.4]
  SRT_15410: exodeoxyribonuclease VII large subunit [K03601; EC 3.1.11.6]
  SRT_15400: exodeoxyribonuclease VII small subunit [K03602; EC 3.1.11.6]
  recJ (SRT_06460): single-strand DNA-specific exonuclease [K07462; EC 3.1.-.-]
  ssb2 (SRT_02140): single-stranded DNA-binding protein [K03111]
  ssb (SRT_02970): single-stranded DNA-binding protein [K03111]
  dnaE (SRT_08510): DNA polymerase III subunit alpha [K02337; EC 2.7.7.7]
  SRT_01250: DNA polymerase III PolC [K03763; EC 2.7.7.7]
  dnaN (SRT_00020): DNA polymerase III subunit beta [K02338; EC 2.7.7.7]
  SRT_05380: DNA polymerase III subunits gamma and tau [K02343; EC 2.7.7.7]
  holA (SRT_15010): DNA polymerase III subunit delta [K02340; EC 2.7.7.7]
  holB (SRT_04720): DNA polymerase III subunit delta' [K02341; EC 2.7.7.7]
  dnlJ (SRT_05740): NAD-dependent DNA ligase LigA [K01972; EC 6.5.1.2]
